# Pantothenate and CoA biosynthesis - Geobacter anodireducens
KEGG pathway gao00770
Organism: Geobacter anodireducens (Prokaryotes > Bacteria > Thermodesulfobacteriota > Geobacter)
Projected from a reference pathway through KEGG orthologs, so not all of it need apply to this organism.
Only part of this genome's gene assignments is listed here.
Class: Metabolism > Metabolism of cofactors and vitamins

## Reactions
  L-Valine <=> 3-Methyl-2-oxobutanoic acid. L-Valine + 2-Oxoglutarate <=> 3-Methyl-2-oxobutanoic acid + L-Glutamate (R01214, EC 2.6.1.42). Catalysed by branched-chain amino acid aminotransferase: A2G06_03430.
  (R)-Pantoate + beta-Alanine => Pantothenate. ATP + (R)-Pantoate + beta-Alanine <=> AMP + Diphosphate + Pantothenate (R02473, EC 6.3.2.1). Catalysed by pantoate--beta-alanine ligase: A2G06_08505.
  Pantetheine 4'-phosphate <=> Dephospho-CoA. Dephospho-CoA + H2O <=> Pantetheine 4'-phosphate + AMP (R03036, EC 3.6.1.9). Catalysed by nucleoside triphosphate diphosphatase: A2G06_10940.
  CoA + Apo-[acyl-carrier protein] => Acyl-carrier protein + Adenosine 3',5'-bisphosphate. CoA + Apo-[acyl-carrier protein] <=> Adenosine 3',5'-bisphosphate + Acyl-carrier protein (R01625, EC 2.7.8.7). Catalysed by holo-[acyl-carrier protein] synthase: acpS (A2G06_07895).
  Acyl-carrier protein => Pantetheine 4'-phosphate + Apo-[acyl-carrier protein]. Acyl-carrier protein + H2O <=> Pantetheine 4'-phosphate + Apo-[acyl-carrier protein] (R01623, EC 3.1.4.14). Catalysed by acyl carrier protein phosphodiesterase: A2G06_10890.
  Pyruvate => (S)-2-Acetolactate. (S)-2-Acetolactate + CO2 <=> 2 Pyruvate (R00226, EC 2.2.1.6). Catalysed by acetolactate synthase I/II/III large subunit: A2G06_07300; acetolactate synthase I/III small subunit: A2G06_07305.
  (S)-2-Acetolactate => (R)-2,3-Dihydroxy-3-methylbutanoate. (R)-2,3-Dihydroxy-3-methylbutanoate + NADP+ <=> (S)-2-Acetolactate + NADPH + H+ (R04439, EC 1.1.1.86). Catalysed by ketol-acid reductoisomerase: A2G06_07310.
  (R)-2,3-Dihydroxy-3-methylbutanoate => 3-Methyl-2-oxobutanoic acid. (R)-2,3-Dihydroxy-3-methylbutanoate <=> 3-Methyl-2-oxobutanoic acid + H2O (R04441, EC 4.2.1.9). Catalysed by dihydroxy-acid dehydratase: A2G06_07295.

## Modules complete in this genome
  Valine/isoleucine biosynthesis, pyruvate => valine / 2-oxobutanoate => isoleucine (M00019)
